Carbohydrate-active enzymes of one genome, by CAZy family (locus or protein name [GenBank protein]).
Glycoside Hydrolases (GH) in 2 proteins; GlycosylTransferases (GT) in 4 proteins; Carbohydrate Esterases (CE) in 1 proteins

GH5 (1): M1L25_000953 [URG39810.1]
GH25 (1): M1L25_000439 [URG40368.1]
GT2 (1): M1L25_000934 [URG39793.1]
GT4 (1): M1L25_000091 [URG40087.1]
GT28 (1): M1L25_000227 [URG40197.1]
GT119 (1): M1L25_001231 (RodA) [URG40017.1]
CE4 (1): M1L25_000782 [URG39664.1]

This is Wolbachia endosymbiont of Ostrinia furnacalis wFur.